Polyunsaturated fatty acids biosynthesis in Brachypodium distachyon

Organism: Brachypodium distachyon. PlantSEED functional roles with their genes and reactions; genes were assigned by protein similarity to curated Arabidopsis enzymes.

Long-chain-fatty-acid--CoA ligase (EC 6.2.1.3)
  genes: Bradi2g45460.1, Bradi4g44540.1, Bradi1g48780.1, Bradi4g24280.3, Bradi4g41590.2, Bradi4g16280.2, Bradi2g38490.1, Bradi4g08820.1, Bradi3g03730.1, Bradi4g42950.1, Bradi4g26610.1
  ATP + CoA + octanoate <=> PPi + AMP + Octanoyl-CoA
  ATP + CoA + Decanoate <=> PPi + AMP + Decanoyl-CoA
  ATP + CoA + Linoleate <=> PPi + AMP + Linoleoyl-CoA
  ATP + CoA + Palmitate <=> PPi + AMP + Palmitoyl-CoA
  ATP + CoA + Myristic acid <=> PPi + AMP + Myristoyl-CoA
  ATP + CoA + ocdca <=> PPi + AMP + strcoa
  ATP + CoA + Oleate <=> PPi + AMP + cis-octadec-9-enoyl-coa
  ATP + CoA + Nervonic acid <=> PPi + AMP + Nervonoyl-CoA
  ATP + CoA + Docosanoate <=> PPi + AMP + Behenoyl-CoA
Omega-6 fatty acid desaturase (EC 1.14.19.-)
  genes: Bradi3g36920.1, Bradi2g23126.1, Bradi3g53370.5
  O2 + Donor-H2 + Oleoyl-groups <=> 2 H2O + Acceptor + Linoleoyl-groups
  1-(9Z-octadecenoyl)-2-(7Z,10Z-hexadecadienoyl)-3-O-beta-D-galactosyl-sn-glycerol <=> 2 H+ + 1-(9Z,12Z-octadecadienoyl)-2-(7Z,10Z-hexadecadienoyl)-3-O-beta-D-galactosyl-sn-glycerol
  1-(9Z,12Z,15Z-octadecatrienoyl)-2-(7Z-hexadecenoyl)-3-O-beta-D-galactosyl-sn-glycerol <=> 2 H+ + 1-(9Z,12Z,15Z-octadecatrienoyl)-2-(7Z,10Z-hexadecadienoyl)-3-O-beta-D-galactosyl-sn-glycerol
  1-(9Z-octadecenoyl)-2-(7Z,10Z,13Z-hexadecatrienoyl)-3-O-beta-D-galactosyl-sn-glycerol <=> 2 H+ + 1-(9Z,12Z-octadecadienoyl)-2-(7Z,10Z,13Z-hexadecatrienoyl)-3-O-beta-D-galactosyl-sn-glycerol
  1-18:1-2-16:0-digalactosyldiacylglycerol <=> 2 H+ + 1-18:2-2-16:0-digalactosyldiacylglycerol
  1-(9Z-octadecenoyl)-2-(7Z-hexadecenoyl)-3-O-beta-D-galactosyl-sn-glycerol, <=> 2 H+ + 1-(9Z,12Z-octadecadienoyl)-2-(7Z-hexadecenoyl)-3-O-beta-D-galactosyl-sn-glycerol
  1-(9Z-octadecenoyl)-2-(7Z-hexadecenoyl)-3-O-beta-D-galactosyl-sn-glycerol, <=> 2 H+ + 1-(9Z-octadecenoyl)-2-(7Z,10Z-hexadecadienoyl)-3-O-beta-D-galactosyl-sn-glycerol
  1-(9Z-octadecenoyl)-2-(3E-hexadecenoyl)-sn-glycero-3-phospho-(1'-sn-glycerol) <=> 2 H+ + 1-(9Z,12Z-octadecadienoyl)-2-(3E-hexadecenoyl)-sn-glycero-3-phospho-(1'-sn-glycerol)
  1-(9Z,12Z-octadecadienoyl)-2-(7Z-hexadecenoyl)-3-O-beta-D-galactosyl-sn-glycerol <=> 2 H+ + 1-(9Z,12Z-octadecadienoyl)-2-(7Z,10Z-hexadecadienoyl)-3-O-beta-D-galactosyl-sn-glycerol
  1-(9Z-octadecenoyl)-2-hexadecanoyl-3-O-beta-D-galactosyl-sn-glycerol <=> 2 H+ + 1-(9Z,12Z-octadecadienoyl)-2-hexadecanoyl-3-O-beta-D-galactosyl-sn-glycerol
  1-18:1-2-16:0-phosphatidylglycerol <=> 2 H+ + 1-(9Z,12Z-octadecadienoyl)-2-hexadecanoyl-sn-glycero-3-phospho-(1'-sn-glycerol)

Class: Fatty acids

MetaCyc pathways covered: linoleate biosynthesis I (plants)